Organism: Populus trichocarpa
Source: MapMan bin assignment (PLAZA 5.0)

Ribose isomerase (5):
LOC18098956, LOC7472990, LOC7475541, LOC7482872, LOC7487664

3-epimerase (1):
- LOC112327520 (ribulose-phosphate 3-epimerase, cytoplasmic isoform)

Transketolase (3):
- LOC18105204 (transketolase, chloroplastic)
- LOC7453964 (transketolase, chloroplastic)
- LOC7463443 (transketolase, chloroplastic)

Transaldolase (2):
LOC7496524, LOC7482826

MapMan bin: Carbohydrate metabolism > oxidative pentose phosphate pathway > non-oxidative phase
Identifier: 3.9.2
Parent bin: Carbohydrate metabolism > oxidative pentose phosphate pathway
Child terms with annotated genes: Carbohydrate metabolism > oxidative pentose phosphate pathway > non-oxidative phase > ribose 5-phosphate isomerase (5); Carbohydrate metabolism > oxidative pentose phosphate pathway > non-oxidative phase > ribulose-phosphate 3-epimerase (1); Carbohydrate metabolism > oxidative pentose phosphate pathway > non-oxidative phase > transketolase (3); Carbohydrate metabolism > oxidative pentose phosphate pathway > non-oxidative phase > transaldolase (2)
